Glyoxylate Metabolism in Cohnella kolymensis VKM B 2846
Subsystem of EMBL GEMs Cohnella kolymensis VKM B 2846, a genome-scale metabolic model of Cohnella kolymensis VKM B 2846. It holds 3 reactions and 3 genes.
The model file names no subsystems; reactions are grouped by the subsystem or pathway that their identifiers have in BiGG, VMH, KEGG or MetaCyc, so a group may be only a fragment of its pathway.

1. Glycerate kinase (GLYCK), EC 2.7.1.31
   ATP + (R)-Glycerate → 3-Phospho-D-glycerate + ADP + H+  (cytosol)
   Genes: WP_041063675.1

2. Glycolate dehydrogenase (NAD) (GLYCLTDx), EC 1.1.1.79
   Glyoxylate + H+ + Nicotinamide adenine dinucleotide - reduced → Glycolate + Nicotinamide adenine dinucleotide  (cytosol)
   Genes: WP_041058988.1 or WP_041062679.1

3. Glycolate dehydrogenase (NADP) (GLYCLTDy), EC 1.1.1.79
   Glyoxylate + H+ + Nicotinamide adenine dinucleotide phosphate - reduced → Glycolate + Nicotinamide adenine dinucleotide phosphate  (cytosol)
   Genes: WP_041058988.1